A KEGG organism pathway
Organism: Acholeplasma hippikon (Prokaryotes > Bacteria > Mycoplasmatota > Acholeplasma)
Genes are placed on KEGG's reference pathway by orthology. The organism may not use every step.
Only part of this genome's gene assignments is listed here.

## Genes
- ligA (NCTC10172_01148): DNA ligase (NAD+) [K01972; EC 6.5.1.2]
- dnaE (NCTC10172_00880): DNA polymerase III subunit alpha [K02337; EC 2.7.7.7]
- dnaN (NCTC10172_01082): DNA polymerase III subunit beta [K02338; EC 2.7.7.7]
- holA (NCTC10172_00600): DNA polymerase III subunit delta [K02340; EC 2.7.7.7]
- holB (NCTC10172_00969): DNA polymerase III subunit delta' [K02341; EC 2.7.7.7]
- polC_1 (NCTC10172_00599): DNA polymerase III subunit epsilon [K02342; EC 2.7.7.7]
- dnaX (NCTC10172_01103): DNA polymerase III subunit gamma/tau [K02343; EC 2.7.7.7]
- ssb_1 (NCTC10172_00387): single-strand DNA-binding protein [K03111]
- ssb_2 (NCTC10172_00928): single-strand DNA-binding protein [K03111]
- mutS (NCTC10172_00589): DNA mismatch repair protein MutS [K03555]
- mutL (NCTC10172_00588): DNA mismatch repair protein MutL [K03572]
- xseA (NCTC10172_00183): exodeoxyribonuclease VII large subunit [K03601; EC 3.1.11.6]
- xseB (NCTC10172_00184): exodeoxyribonuclease VII small subunit [K03602; EC 3.1.11.6]
- pcrA_1 (NCTC10172_01145): ATP-dependent DNA helicase UvrD/PcrA/SRS2 [K03657; EC 5.6.2.4]
- pcrA_2 (NCTC10172_01147): ATP-dependent DNA helicase UvrD/PcrA/SRS2 [K03657; EC 5.6.2.4]
- polC_2 (NCTC10172_00867): DNA polymerase III subunit alpha, Gram-positive type [K03763; EC 2.7.7.7]
- mutS2 (NCTC10172_00517): DNA mismatch repair protein MutS2 [K07456]

Name of this pathway: Mismatch repair - Acholeplasma hippikon
KEGG pathway ahk03430
Class: Genetic Information Processing > Replication and repair

DNA mismatch repair (MMR) is a highly conserved biological pathway that plays a key role in maintaining genomic stability. MMR corrects DNA mismatches generated during DNA replication, thereby preventing mutations from becoming permanent in dividing cells. MMR also suppresses homologous recombination and was recently shown to play a role in DNA damage signaling. Defects in MMR are associated with genome-wide instability, predisposition to certain types of cancer including HNPCC, resistance to certain chemotherapeutic agents, and abnormalities in meiosis and sterility in mammalian systems. The Escherichia coli MMR pathway has been extensively studied and is well characterized. In E. coli, the mismatch-activated MutS-MutL-ATP complex licenses MutH to incise the nearest unmethylated GATC sequence. UvrD and an exonuclease generate a gap. This gap is filled by pol III and DNA ligase. The GATC sites are then methylated by Dam. Several human MMR proteins have been identified based on their homology to E. coli MMR proteins. These include human homologs of MutS and MutL. Although E. coli MutS and MutL proteins are homodimers, human MutS and MutL homologs are heterodimers. The role of hemimethylated dGATC sites as a signal for strand discrimination is not conserved from E. coli to human. Human MMR is presumed to be nick-directed in vivo, and is thought to discriminate daughter and template strands using a strand-specific nick.
